Peptidoglycan degradation in Biostraticola tofi

Class: Cell wall degradation. Proteins placed by automatic annotation (unreviewed entries).

Member. Genes: mpaA (EDC52_101192, A0A4R3Z5U6)
  L-alanyl-gamma-D-glutamyl-meso-2,6-diaminopimelate + H2O = L-alanyl-D-glutamate + meso-2,6-diaminopimelate [RHEA:28398]
